Gut microbiome atlas model msp_1838: Histidine metabolism
Organism: unclassified Fusobacterium (metagenomic species pangenome msp_1838)
11 reactions.
The model file names no subsystems; reactions are grouped by the subsystem or pathway that their identifiers have in BiGG, VMH, KEGG or MetaCyc, so a group may be only a fragment of its pathway.

1. 1-(5-Phospho-D-ribosyl)-ATP:pyrophosphate phosphoribosyl-transferase, EC 2.4.2.17
   ATP + PRPP → PPi + Phosphoribosyl-ATP  (cytosol)

2. Phosphoribosyl-ATP pyrophosphohydrolase, EC 3.6.1.31
   H2O + Phosphoribosyl-ATP → PPi + Phosphoribosyl-AMP  (cytosol)

3. L-Histidine ammonia-lyase, EC 4.3.1.3
   L-Histidine ⇌ NH3 + Urocanate  (cytosol)

4. 4-imidazolone-5-propanoate amidohydrolase, EC 3.5.2.7
   H2O + 4-Imidazolone-5-propanoate → N-Formimino-L-glutamate  (cytosol)

5. 5-Formiminotetrahydrofolate:L-glutamate N-formiminotransferase, EC 2.1.2.5
   L-Glutamate + 5-Formiminotetrahydrofolate ⇌ Tetrahydrofolate + N-Formimino-L-glutamate  (cytosol)

6. 4,5-Dihydro-4-oxo-5-imidazolepropanoate hydro-lyase, EC 4.2.1.49
   4-Imidazolone-5-propanoate → H2O + Urocanate  (cytosol)

7. L-Histidinol-phosphate phosphohydrolase, EC 3.1.3.15
   H2O + L-histidinol-phosphate → Phosphate + H+ + L-Histidinol  (cytosol)

8. 5-Amino-2-oxopentanoate:2-oxoglutarate aminotransferase, EC 2.6.1.9
   2-Oxoglutarate + L-histidinol-phosphate ⇌ L-Glutamate + imidazole acetol-phosphate  (cytosol)

9. N-Formimino-L-glutamate formiminohydrolase, EC 3.5.3.8
   L-Glutamate + Formamide → H2O + N-Formimino-L-glutamate  (cytosol)

10. D-erythro-1-(Imidazol-4-yl)glycerol 3-phosphate hydro-lyase, EC 4.2.1.19
   D-erythro-imidazol-glycerol-phosphate → H2O + imidazole acetol-phosphate  (cytosol)

11. Imidazole acetaldehyde:NAD+ oxidoreductase, EC 1.2.1.3
   H2O + NAD + Imidazole acetaldehyde → NADH + 2 H+ + 4-Imidazoleacetate  (cytosol)